L-citrulline degradation

Organism: Triticum urartu
Source: WheataCyc enzyme list, placed on PMN pathways by enzyme name (computationally predicted pathway/genome database)

Steps:
1. H+ + L-citrulline + phosphate <=> L-ornithine + carbamoyl phosphate (EC 2.1.3.3; ORNCARBAMTRANSFER-RXN)
   enzyme: ornithine carbamoyltransferase, encoded by TuG1812G0600003016.01
2. carbamoyl phosphate + ADP <=> carbamate + ATP (EC 2.7.2; RXN-14196)
   no enzyme is linked to this step in the database
3. carbamate + 2 H+ => CO2 + ammonium (EC 4.2.1.104; RXN0-5222; spontaneous)

Genes (1): TuG1812G0600003016.01

Identifier: CITRULLINE-DEG-PWY
Pathway class: Other Amino Acid Degradation
Evidence in the reference record: computational

Summary (from the reference record of this pathway):
General background: The citrulline degradation pathway is widely distributed among prokaryotic organisms but occurs also in eukaryotic organisms, often associated with the degradation of arginine into citrulline (e.g. arginine degradation VI (arginase 2 pathway)). About the pathway: The enzymes of this pathway, as well as arginine deiminase, have also been found in Arabidopsis thaliana, and it was shown that Arabidopsis chloroplasts can metabolize arginine and citrulline all the way to CO2. However, since Arabidopsis rarely encounters exogenous citrulline, it is thought that in this organism the pathway may serve as a means for extracting nitrogen from endogenous sources [PMID 8278506]. Organisms that employ this pathway use the enzyme ornithine carbamoyltransferase to convert L-citrulline to L-ornithine and carbamoyl-phosphate. The latter is then broken into ammonia and CO2 in an ATP-forming reaction, catalyzed by the enzyme carbamate kinase. The ornithine carbamoyltransferase (OTC) has been identified from a T-DNA-tagged mutant of Arabidopsis and has been shown to be encoded by a gene that overlaps with another, unrelated gene (AUL1), one of the rare cases of gene convergence observed in Arabidopsis [PMID 10561504]. Ornithine carbamoyltransferase has also been cloned from other plant sources such as Pisum sativum [PMID 8914525] and Canavalia lineata [PMID 10987149] [PMID 11575720].
